A KEGG organism pathway
Organism: Petromyzon marinus (sea lamprey) (Eukaryotes > Animals > other Vertebrates > Jawless fishes)
Derived from the reference map by orthology, which does not show that the pathway is active here.

[Genes]
POLE (116941133): DNA polymerase epsilon catalytic subunit A [K02324; EC 2.7.7.7]
POLE2 (116948408): DNA polymerase epsilon subunit 2 isoform X1 [K02325; EC 2.7.7.7]
POLE3 (116955299): DNA polymerase epsilon subunit 3 [K02326; EC 2.7.7.7]
POLD1 (116940001): DNA polymerase delta catalytic subunit [K02327; EC 2.7.7.7]
POLD2 (116941368): DNA polymerase delta subunit 2 [K02328]
POLB (116946577): DNA polymerase beta [K02330; EC 2.7.7.7, 4.2.99.-]
POLG (116940915): DNA polymerase subunit gamma-1 isoform X1 [K02332; EC 2.7.7.7]
POLG2 (116955168): DNA polymerase gamma 2 [K02333]
POLD3 (116952578): DNA polymerase delta subunit 3 [K03504]
POLE4 (116951880): DNA polymerase epsilon subunit 4 [K03506; EC 2.7.7.7]
POLL (116941394): DNA polymerase lambda isoform X1 [K03512; EC 2.7.7.7, 4.2.99.-]
UNG (116958111): uracil-DNA glycosylase [K03648; EC 3.2.2.27]
MPG (116955156): DNA-3-methyladenine glycosylase isoform X1 [K03652; EC 3.2.2.21]
OGG1 (116949289): N-glycosylase/DNA lyase isoform X1 [K03660; EC 3.2.2.-, 4.2.99.18]
116952151: flap endonuclease 1-like isoform X1 [K04799; EC 3.1.-.-]
FEN1 (116956092): flap endonuclease 1 isoform X1 [K04799; EC 3.1.-.-]
PCNA (116940304): proliferating cell nuclear antigen [K04802]
PARG (116945024): poly(ADP-ribose) glycohydrolase isoform X1 [K07759; EC 3.2.1.143]
PNKP (116956054): bifunctional polynucleotide phosphatase/kinase [K08073; EC 3.1.3.32, 2.7.1.78]
NEIL3 (116942953): endonuclease 8-like 3 isoform X1 [K10569; EC 3.2.2.-, 4.2.99.18]
LIG1 (116949757): DNA ligase 1 isoform X1 [K10747; EC 6.5.1.1, 6.5.1.6, 6.5.1.7]
RFC1 (116942872): replication factor C subunit 1 [K10754]
RFC2 (116939334): replication factor C subunit 2/4 [K10755]
RFC4 (116944595): replication factor C subunit 2/4 [K10755]
RFC3 (116942875): replication factor C subunit 3/5 [K10756]
RFC5 (116950293): replication factor C subunit 3/5 [K10756]
APEX1 (116944056): DNA-(apurinic or apyrimidinic site) lyase isoform X1 [K10771; EC 3.1.11.2]
116956161: probable endonuclease 4 isoform X1 [K10771; EC 3.1.11.2]
NTHL1 (116955105): endonuclease III-like protein 1 [K10773; EC 3.2.2.-, 4.2.99.18]
LIG3 (116946877): DNA ligase 3 [K10776; EC 6.5.1.1]
PARP2 (116945910): poly [ADP-ribose] polymerase 2 isoform X1 [K10798, K28005; EC 2.4.2.-, 2.4.2.30]
PARP3 (116947441): protein mono-ADP-ribosyltransferase PARP3 [K10798; EC 2.4.2.-]
PARP4 (116953026): protein mono-ADP-ribosyltransferase PARP4 isoform X1 [K10798; EC 2.4.2.-]
SMUG1 (116948667): single-strand selective monofunctional uracil DNA glycosylase [K10800; EC 3.2.2.-]
116943614: high mobility group protein B1-like [K10802]
XRCC1 (116957495): DNA-repair protein XRCC1 [K10803]
TDP1 (116939380): tyrosyl-DNA phosphodiesterase 1 [K10862; EC 3.1.4.-]
116937213: aprataxin-like [K10863; EC 3.6.1.70, 3.6.1.71, 3.6.1.72]
APTX (116950843): aprataxin isoform X1 [K10863; EC 3.6.1.70, 3.6.1.71, 3.6.1.72]
ADPRS (116942577): ADP-ribose glycohydrolase ARH3 isoform X1 [K11687; EC 3.2.1.143]
116950514: G/T mismatch-specific thymine DNA glycosylase-like isoform X1 [K20813; EC 3.2.2.29]
PARP1 (116947824): poly [ADP-ribose] polymerase 1 [K24070; EC 2.4.2.30]

Name of this pathway: Base excision repair - Petromyzon marinus (sea lamprey)
KEGG pathway pmrn03410
Class: Genetic Information Processing > Replication and repair
